Organism: Lolium perenne
Source: MapMan bin assignment (PLAZA 5.0)

Genes assigned to this bin (8):
V3.Lp_chr3_0G17278, V3.Lp_chr2_0G11318, V3.Lp_chr3_0G8090, V3.Lp_chr4_0G3966, V3.Lp_chr5_0G768, V3.Lp_chr4_0G3968, V3.Lp_chr3_0G19564, V3.Lp_chr4_0G3970

MapMan bin: Chromatin organisation > post-translational histone modification > histone phosphorylation > protein kinase (MLK)
Identifier: 12.3.5.2
Parent bin: Chromatin organisation > post-translational histone modification > histone phosphorylation
